Glycolysis / Gluconeogenesis in Halobacillus hunanensis Marseille P3457
Subsystem of EMBL GEMs Halobacillus hunanensis Marseille P3457, a genome-scale metabolic model of Halobacillus hunanensis Marseille P3457. It holds 22 reactions and 31 genes.
The model file names no subsystems; reactions are grouped by the subsystem or pathway that their identifiers have in BiGG, VMH, KEGG or MetaCyc, so a group may be only a fragment of its pathway.

1. Alcohol dehydrogenase (ethanol, NADP) (ALCD2y), EC 1.1.1.1, 1.1.1.184, 1.1.1.2
   Ethanol + Nicotinamide adenine dinucleotide phosphate ⇌ Acetaldehyde + H+ + Nicotinamide adenine dinucleotide phosphate - reduced  (cytosol)
   Genes: WP_079526876.1 or WP_079527018.1

2. Enolase (ENO), EC 4.2.1.11
   D-Glycerate 2-phosphate ⇌ H2O + Phosphoenolpyruvate  (cytosol)
   Genes: WP_079527075.1

3. Pyruvate kinase (PYK), EC 2.7.1.40
   ADP + H+ + Phosphoenolpyruvate → ATP + Pyruvate  (cytosol)
   Genes: WP_079530505.1

4. Pyruvate dehydrogenase (PDH), EC 2.3.1.12
   Coenzyme A + Nicotinamide adenine dinucleotide + Pyruvate → Acetyl-CoA + CO2 + Nicotinamide adenine dinucleotide - reduced  (cytosol)
   Genes: (WP_079529698.1 and WP_079529699.1 and WP_079529700.1) or (WP_079529698.1 and WP_079529699.1 and WP_079529700.1 and WP_079530603.1)

5. Phosphoenolpyruvate synthase (PPS), EC 2.7.9.2
   ATP + H2O + Pyruvate → AMP + 2 H+ + Phosphoenolpyruvate + Phosphate  (cytosol)
   Genes: WP_079529496.1

6. Glucose 6 phosphate isomerase (G6PI3), EC 5.3.1.9
   Beta D glucose 6 phosphate ⇌ D-Fructose 6-phosphate  (cytosol)

7. Phosphofructokinase (PFK), EC 2.7.1.11
   ATP + D-Fructose 6-phosphate → ADP + D-Fructose 1,6-bisphosphate + H+  (cytosol)
   Genes: WP_079530506.1

8. Fructose-bisphosphate aldolase (FBA), EC 4.1.2.13
   D-Fructose 1,6-bisphosphate ⇌ Dihydroxyacetone phosphate + Glyceraldehyde 3-phosphate  (cytosol)
   Genes: WP_079525727.1 or WP_079528309.1

9. Triose-phosphate isomerase (TPI), EC 5.3.1.1
   Dihydroxyacetone phosphate ⇌ Glyceraldehyde 3-phosphate  (cytosol)
   Genes: WP_079527077.1

10. Glyceraldehyde-3-phosphate dehydrogenase (GAPD), EC 1.2.1.59
   Glyceraldehyde 3-phosphate + Nicotinamide adenine dinucleotide + Phosphate ⇌ 3-Phospho-D-glyceroyl phosphate + H+ + Nicotinamide adenine dinucleotide - reduced  (cytosol)
   Genes: WP_079527080.1

11. Glyceraldehyde-3-phosphate dehydrogenase (NAD(P)+) (phosphorylating) (GAPDi_nadp), EC 1.2.1.59
   3-Phospho-D-glyceroyl phosphate + H+ + Nicotinamide adenine dinucleotide phosphate - reduced → Glyceraldehyde 3-phosphate + Nicotinamide adenine dinucleotide phosphate + Phosphate  (cytosol)
   Genes: WP_079530492.1

12. Fructose-bisphosphatase (FBP), EC 3.1.3.11
   D-Fructose 1,6-bisphosphate + H2O → D-Fructose 6-phosphate + Phosphate  (cytosol)
   Genes: WP_079526921.1 or WP_079528303.1

13. Glucose-6-phosphate isomerase (PGI), EC 5.3.1.9
   D-Glucose 6-phosphate ⇌ D-Fructose 6-phosphate  (cytosol)
   Genes: WP_079526874.1

14. Glycine-cleavage complex (GCCc), EC 1.8.1.4
   Nicotinamide adenine dinucleotide + Dihydrolipolprotein → H+ + Nicotinamide adenine dinucleotide - reduced + Lipoylprotein  (cytosol)
   Genes: WP_079529700.1

15. Phosphoglycerate mutase (PGM), EC 5.4.2.12
   D-Glycerate 2-phosphate ⇌ 3-Phospho-D-glycerate  (cytosol)
   Genes: WP_079527034.1 or WP_079527823.1

16. Glucose-6-phosphate phosphatase (G6PP), EC 3.1.3.9
   D-Glucose 6-phosphate + H2O → D-Glucose + Phosphate  (cytosol)
   Genes: WP_079529159.1

17. Hexokinase (D-glucose:ATP) (HEX1), EC 2.7.1.2
   ATP + D-Glucose → ADP + D-Glucose 6-phosphate + H+  (cytosol)
   Genes: WP_079526246.1 or WP_079527679.1 or WP_079530274.1

18. 1,4-alpha-glucan branching enzyme (glycogen -> bglycogen) (GLBRAN2), EC 2.4.1.18
   Glycogen → Branching glycogen  (cytosol)
   Genes: WP_079528949.1

19. Glycogen debranching enzyme (bglycogen -> glycogen) (GLDBRAN2), EC 2.4.1.18
   Branching glycogen → Glycogen  (cytosol)

20. Glycogen phosphorylase (GLCP)
   Glycogen + Phosphate → D-Glucose 1-phosphate  (cytosol)
   Genes: WP_079528945.1 or WP_079528949.1

21. Glucose-1-phosphate adenylyltransferase (GLGC), EC 2.7.7.27
   ATP + D-Glucose 1-phosphate + H+ → ADPglucose + Diphosphate  (cytosol)
   Genes: WP_079528177.1 or WP_079528947.1 or WP_079528948.1

22. Glycogen synthase (ADPGlc) (GLCS1), EC 2.4.1.21
   ADPglucose → ADP + Glycogen + H+  (cytosol)
   Genes: WP_079528946.1 or WP_079530109.1

Genes: WP_079526876.1, WP_079527018.1, WP_079527075.1, WP_079525727.1, WP_079528309.1, WP_079526921.1, WP_079528303.1, WP_079529159.1, WP_079527080.1, WP_079530492.1, WP_079529700.1, WP_079528949.1, WP_079528945.1, WP_079528946.1, WP_079530109.1, WP_079528177.1, WP_079528947.1, WP_079528948.1, WP_079526246.1, WP_079527679.1, WP_079530274.1, WP_079529698.1, WP_079529699.1, WP_079530603.1, WP_079530506.1, WP_079526874.1, WP_079527034.1, WP_079527823.1, WP_079529496.1, WP_079530505.1, WP_079527077.1